Pathway: Caprolactam degradation - Melittangium boletus
KEGG pathway mbd00930
Organism: Melittangium boletus (Prokaryotes > Bacteria > Myxococcota > Melittangium)
Projected from a reference pathway through KEGG orthologs, so not all of it need apply to this organism.
Only part of this genome's gene assignments is listed here.
Class: Metabolism > Xenobiotics biodegradation and metabolism

Reactions
5-Carboxy-2-pentenoyl-CoA => (3S)-3-Hydroxyadipyl-CoA. 5-Carboxy-2-pentenoyl-CoA + H2O <=> (3S)-3-Hydroxyadipyl-CoA (R06942, EC 4.2.1.17). Catalysed by 3-hydroxyacyl-CoA dehydrogenase / enoyl-CoA hydratase / 3-hydroxybutyryl-CoA epimerase: MEBOL_005463.
(3S)-3-Hydroxyadipyl-CoA => 3-Oxoadipyl-CoA. (3S)-3-Hydroxyadipyl-CoA + NAD+ <=> 3-Oxoadipyl-CoA + NADH + H+ (R06941, EC 1.1.1.35). Catalysed by 3-hydroxyacyl-CoA dehydrogenase / enoyl-CoA hydratase / 3-hydroxybutyryl-CoA epimerase: MEBOL_005463.
Cyclohexyl isocyanide => N-Cyclohexylformamide. N-Cyclohexylformamide <=> Cyclohexyl isocyanide + H2O (R05771, EC 4.2.1.103). Catalysed by cyclohexyl-isocyanide hydratase: MEBOL_002351.
